UMP biosynthesis I in Chlorella ohadii
Subsystem of Chlorella Ohadii GEM (fayazsoleymani/c_ohadii_GEM), a genome-scale metabolic model of Chlorella ohadii. It holds 6 reactions and 6 genes.
The model file names no subsystems; reactions are grouped by the subsystem or pathway that their identifiers have in BiGG, VMH, KEGG or MetaCyc, so a group may be only a fragment of its pathway.

1. aspartate transcarbamylase;aspartate carbamoyltransferase (ASPCARBTRANS-RXN), EC 2.1.3.2
   carbamoyl phosphate [cytoplasm] + L-aspartate [cytoplasm] + 5.67909e-06 prot_KAI7837626.1 [0] => N-carbamoyl-L-aspartate [cytoplasm] + phosphate [cytoplasm] + H+ [cytoplasm]
   Genes: KAI7835629.1

2. orotate phosphoribosyltransferase (OROPRIBTRANS-RXN_r), EC 2.4.2.10
   orotate + 5-phospho-alpha-D-ribose 1-diphosphate => orotidine 5'-phosphate + diphosphate  (thylakoidPlastid)
   Genes: KAI7841353.1

3. orotidine-5'-phosphate decarboxylase;orotidine 5'-phosphate decarboxylase (OROTPDECARB-RXN), EC 4.1.1.23
   orotidine 5'-phosphate [thylakoidPlastid] + H+ [thylakoidPlastid] + 6.20961e-06 prot_KAI7838795.1 [0] => CO2 [thylakoidPlastid] + UMP [thylakoidPlastid]
   Genes: KAI7841353.1

4. dihydroorotase;dihydrooratase (DIHYDROOROT-RXN_r), EC 3.5.2.3
   H+ + N-carbamoyl-L-aspartate => (S)-dihydroorotate + H2O  (mitochondrion)
   Genes: KAI7841666.1

5. dihydroorotate dehydrogenase (DIHYDROOROTATE-DEHYDROGENASE-RXN), EC 1.3.5.2
   (S)-dihydroorotate + ETR-Quinones => ETR-Quinols + orotate  (mitochondrion)
   Genes: KAI7835568.1

6. carbamoyl-phosphate synthetase;glutamine-dependent carbamoyl-phosphate synthase;carbamoyl-phosphate synthase (glutamine-hydrolysing);carbamoyl phosphate synthase;carbamoyl phosphate synthetase (arm_CARBPSYN-RXN), EC 6.3.5.5
   H2O [cytoplasm] + 2 ATP [cytoplasm] + L-glutamine [cytoplasm] + hydrogencarbonate [cytoplasm] => pmet_CARBPSYN-RXN [0]
   Genes: KAI7835730.1 and KAI7841584.1 Closed in the default model.

Genes: KAI7835629.1, KAI7841353.1, KAI7835568.1, KAI7841666.1, KAI7835730.1, KAI7841584.1